Organism: Brassica rapa
Source: MapMan bin assignment (PLAZA 5.0)

Genes assigned to this bin (1):
- BraA09t37620Z

MapMan bin: Vesicle trafficking > ER export trafficking > vesicle tethering > TRAPP-I tethering complex > component TRAPPC3/BET3
Identifier: 22.1.3.1.3
Parent bin: Vesicle trafficking > ER export trafficking > vesicle tethering > TRAPP-I tethering complex
